Organism: Chitinophaga lutea. Proteins placed by automatic annotation (unreviewed entries).

Sub-pathway: sn-glycerol 3-phosphate from glycerol
Step 1 of 1: glycerol kinase (EC 2.7.1.30). Genes: glpK (EGT74_21685, A0A3N4PLM8), glpK (EGT74_22135, A0A3N4PNC9)
  glycerol + ATP = sn-glycerol 3-phosphate + ADP + H(+) [RHEA:21644]

Pathway: glycerol degradation via glycerol kinase pathway (polyol metabolism) in Chitinophaga lutea.
